Purine nucleoside salvage in Pitta sordida

Class: Purine metabolism. Proteins placed by automatic annotation (unreviewed entries).

Member: purine-nucleoside phosphorylase (EC 2.4.2.1). Genes: Pnp (PITSOR_R10485, A0A851FKY1)
  guanosine + phosphate = alpha-D-ribose 1-phosphate + guanine [RHEA:13233]
  inosine + phosphate = alpha-D-ribose 1-phosphate + hypoxanthine [RHEA:27646]
  2'-deoxyinosine + phosphate = 2-deoxy-alpha-D-ribose 1-phosphate + hypoxanthine [RHEA:27750]
  2'-deoxyguanosine + phosphate = 2-deoxy-alpha-D-ribose 1-phosphate + guanine [RHEA:27738]
